AGORA2 Cohnella laeviribosi DSM 21336: Purine synthesis
Organism: Cohnella laeviribosi DSM 21336
12 reactions and 13 genes.

1. adenylsuccinate lyase, EC 4.3.2.2
   N6-(1,2-Dicarboxyethyl)-AMP ⇌ AMP + Fumarate  (cytosol)
   Genes: F560_RS0114945
   Rhea 16856; KEGG R01083; MetaNetX MNXR95493

2. adenylosuccinate lyase, EC 4.3.2.2
   (S)-2-[5-Amino-1-(5-phospho-D-ribosyl)imidazole-4-carboxamido]succinate ⇌ 5-Amino-1-(5-Phospho-D-ribosyl)imidazole-4-carboxamide + Fumarate  (cytosol)
   Genes: F560_RS0114945
   MetaNetX MNXR95494

3. Phosphoribosylaminoimidazolecarboxamide Formyltransferase, EC 2.1.2.3
   10-Formyltetrahydrofolate + 5-Amino-1-(5-Phospho-D-ribosyl)imidazole-4-carboxamide ⇌ 5-Formamido-1-(5-phospho-D-ribosyl)imidazole-4-carboxamide + 5,6,7,8-Tetrahydrofolate  (cytosol)
   Genes: F560_RS0114985 and F560_RS0114985
   Rhea 22195; KEGG R04560; MetaNetX MNXR95639

4. IMP Cyclohydrolase, EC 2.1.2.3, 3.5.4.10
   Water + IMP ⇌ 5-Formamido-1-(5-phospho-D-ribosyl)imidazole-4-carboxamide  (cytosol)
   Genes: F560_RS0114985 and F560_RS0114985
   Rhea 18448; KEGG R01127; MetaNetX MNXR100783

5. Glutamine Phosphoribosyldiphosphate Amidotransferase, EC 2.4.2.14
   L-glutamine + Water + 5-Phospho-alpha-D-ribose 1-diphosphate → L-glutamate + Diphosphate + 5-Phospho-beta-D-ribosylamine  (cytosol)
   Genes: F560_RS0114970
   Rhea 14908; KEGG R01072; MetaNetX MNXR100287

6. phosphoribosylglycinamide synthetase, EC 6.3.4.13
   ATP + Glycine + 5-Phospho-beta-D-ribosylamine → ADP + N1-(5-Phospho-D-ribosyl)glycinamide + proton + hydrogenphosphate  (cytosol)
   Genes: F560_RS0114990
   MetaNetX MNXR69784

7. phosphoribosylglycinamide formyltransferase, irreversible, EC 2.1.2.2
   10-Formyltetrahydrofolate + N1-(5-Phospho-D-ribosyl)glycinamide → N2-Formyl-N1-(5-phospho-D-ribosyl)glycinamide + proton + 5,6,7,8-Tetrahydrofolate  (cytosol)
   Genes: F560_RS0114980
   MetaNetX MNXR2551

8. Phosphoribosylformylglycinamidine Synthase, EC 6.3.5.3
   ATP + N2-Formyl-N1-(5-phospho-D-ribosyl)glycinamide + L-glutamine + Water → ADP + 2-(Formamido)-N1-(5-phospho-D-ribosyl)acetamidine + L-glutamate + proton + hydrogenphosphate  (cytosol)
   Genes: F560_RS0114960 and F560_RS0114965 and F560_RS0114955
   MetaNetX MNXR103165

9. phosphoribosylaminoimidazole synthase, EC 6.3.3.1
   ATP + 2-(Formamido)-N1-(5-phospho-D-ribosyl)acetamidine → ADP + 5-amino-1-(5-phospho-D-ribosyl)imidazole + 2 proton + hydrogenphosphate  (cytosol)
   Genes: F560_RS0114975
   MetaNetX MNXR103157

10. Phosphoribosylaminoimidazole carboxylase, EC 4.1.1.21
   5-amino-1-(5-phospho-D-ribosyl)imidazole + ATP + Bicarbonate → 5-amino-1-(5-phospho-D-ribosyl)imidazole-4-carboxylate + ADP + proton + hydrogenphosphate  (cytosol)
   Genes: F560_RS0114935 and F560_RS0114940
   MetaNetX MNXR79878

11. phosphoribosylaminoimidazolesuccinocarboxamide synthase, EC 6.3.2.6
   5-amino-1-(5-phospho-D-ribosyl)imidazole-4-carboxylate + L-aspartate + ATP → (S)-2-[5-Amino-1-(5-phospho-D-ribosyl)imidazole-4-carboxamido]succinate + ADP + proton + hydrogenphosphate  (cytosol)
   Genes: F560_RS0114950
   MetaNetX MNXR103158

12. GAR transformylase-T, EC 2.1.2.-
   ATP + Formate + N1-(5-Phospho-D-ribosyl)glycinamide → ADP + N2-Formyl-N1-(5-phospho-D-ribosyl)glycinamide + proton + hydrogenphosphate  (cytosol)
   Genes: F560_RS0116665
   MetaNetX MNXR2552